One subsystem of Gut microbiome atlas model msp_0293, a genome-scale metabolic model of unclassified Bacteroides (metagenomic species pangenome msp_0293): 9 reactions.
The model file names no subsystems; reactions are grouped by the subsystem or pathway that their identifiers have in BiGG, VMH, KEGG or MetaCyc, so a group may be only a fragment of its pathway.

1. butyraldehyde:NAD+ oxidoreductase (CoA-acetylating), EC 1.2.1.10, 1.2.1.57
   NAD + CoA + Butanal -> NADH + H+ + Butyryl-CoA  (cytosol)

2. Butanoyl-CoA:orthophosphate butanoyltransferase, EC 2.3.1.19
   Phosphate + H+ + Butyryl-CoA <-> CoA + Butanoylphosphate  (cytosol)

3. ATP:butyrate 1-phosphotransferase, EC 2.7.2.7
   ADP + Butanoylphosphate -> ATP + H+ + Butyrate  (cytosol)

4. 4-Hydroxybutanoate:NAD+ oxidoreductase, EC 1.1.1.61
   NADH + H+ + 4-Oxobutanoate -> NAD + 4-Hydroxybutanoate  (cytosol)

5. acetyl-CoA: 4-hydroxybutanoate CoA transferase, EC 2.8.3.-
   Acetyl-CoA + 4-Hydroxybutanoate <-> Acetate + 4-Hydroxybutyryl-CoA  (cytosol)

6. 4-hydroxybutyryl-CoA dehydratase, EC 4.2.1.120
   4-Hydroxybutyryl-CoA <-> H2O + 3-Butenoyl-CoA  (cytosol)

7. Vinylacetyl-CoA delta3-delta2-isomerase, EC 5.3.3.3
   3-Butenoyl-CoA <-> Crotonyl-CoA  (cytosol)

8. (S,S)-Butane-2,3-diol:NAD+ oxidoreductase, EC 1.1.1.76
   NADH + H+ + ACTN -> NAD + (S,S)-2,3-Butanediol  (cytosol)

9. 3-Butyn-1-al:NAD+ oxidoreductase, EC 1.2.1.3
   H2O + NAD + 3-Butyn-1-al -> NADH + 2 H+ + 3-Butynoate  (cytosol)

Subsystem: Butanoate metabolism